A KEGG organism pathway
Organism: Lolium rigidum (rigid ryegrass) (Eukaryotes > Plants > Monocots > Grass family)
The steps and any description are KEGG's general ones. This genome's genes are matched to them by orthology.

[Reactions]
trans,trans-Farnesyl diphosphate => Presqualene diphosphate. 2 trans,trans-Farnesyl diphosphate <=> Diphosphate + Presqualene diphosphate (R00702, EC 2.5.1.21). Catalysed by farnesyl-diphosphate farnesyltransferase: 124704619.
Presqualene diphosphate => Squalene. Presqualene diphosphate + NADPH + H+ <=> Diphosphate + Squalene + NADP+ (R02872, EC 2.5.1.21). Catalysed by farnesyl-diphosphate farnesyltransferase: 124704619.
Squalene => (S)-2,3-Epoxysqualene. Squalene + Oxygen + [Reduced NADPH---hemoprotein reductase] <=> (S)-2,3-Epoxysqualene + [Oxidized NADPH---hemoprotein reductase] + H2O (R02874, EC 1.14.14.17). Catalysed by squalene monooxygenase: 124695081.
(S)-2,3-Epoxysqualene <=> Achilleol B (R09908, EC 5.4.99.48). Catalysed by achilleol B synthase: 124676308, 124685309, 124699528, 124699656.
trans,trans-Farnesyl diphosphate => beta-Farnesene. trans,trans-Farnesyl diphosphate <=> beta-Farnesene + Diphosphate (R08695, EC 4.2.3.47). Catalysed by acyclic sesquiterpene synthase: 124679046.
trans,trans-Farnesyl diphosphate => (2E,6E)-Farnesol. trans,trans-Farnesyl diphosphate + H2O <=> (2E,6E)-Farnesol + Diphosphate (R08697, EC 3.1.7.6). Catalysed by acyclic sesquiterpene synthase: 124679046.
(2E,6E)-Farnesol => 2-trans,6-trans-Farnesal. (2E,6E)-Farnesol + NAD+ <=> 2-trans,6-trans-Farnesal + NADH + H+ (R10412, EC 1.1.1.354). Catalysed by NAD+-dependent farnesol dehydrogenase: 124696291, 124696327.
trans,trans-Farnesyl diphosphate => (3R,6E)-Nerolidol. trans,trans-Farnesyl diphosphate + H2O <=> (3R,6E)-Nerolidol + Diphosphate (R09618, EC 4.2.3.49). Catalysed by acyclic sesquiterpene synthase: 124679046.

The pathway described above: Sesquiterpenoid and triterpenoid biosynthesis - Lolium rigidum (rigid ryegrass)
KEGG pathway lrd00909
Class: Metabolism > Metabolism of terpenoids and polyketides
